Staphylococcus hyicus SC310

Carbohydrate-active enzymes of this genome, by CAZy family (locus or protein name [GenBank protein]).
Taxonomy ID: 1284
Lineage: cellular organisms; Bacteria; Bacillati; Bacillota; Bacilli; Caryophanales; Staphylococcaceae; Staphylococcus
Glycoside Hydrolases (GH) in 19 proteins; GlycosylTransferases (GT) in 22 proteins; Polysaccharide Lyases (PL) in 1 proteins; Carbohydrate Esterases (CE) in 1 proteins; Carbohydrate-Binding Modules (CBM) in 6 proteins

GH1 (2): QUC96_003670 (LacG) [XKR69926.1]; QUC96_006370 [XKR70446.1]
GH2 (1): QUC96_006005 (UidA) [XKR70376.1]
GH3 (1): QUC96_006050 [XKR70384.1]
GH13 (1): QUC96_007725 (TreC) [XKR68365.1]
GH32 (1): QUC96_002970 [XKR69806.1]
GH73 (6): QUC96_004160 [XKR70021.1]; QUC96_001325 [XKR69528.1]; QUC96_006440 [XKR68135.1]; QUC96_005255 [XKR70232.1]; QUC96_011190 [XKR68995.1]; QUC96_010375 [XKR68841.1]
GH170 (1): QUC96_004210 (fragment) [XKR70031.1]
GHnc (5): QUC96_005565 [XKR70292.1]; QUC96_006655 (AryK) [XKR68167.1]; QUC96_005025 [XKR70187.1]; QUC96_002800 [XKR69775.1]; QUC96_010275 [XKR68822.1]
GT2 (4): QUC96_005230 [XKR70227.1]; QUC96_010420 [XKR68850.1]; QUC96_005225 [XKR70226.1]; QUC96_008910 [XKR68567.1]
GT4 (8): QUC96_012535 (BshA) [XKR69250.1]; QUC96_010410 [XKR68848.1]; QUC96_005930 (GtfA) [XKR70364.1]; QUC96_010425 [XKR68851.1]; QUC96_004915 [XKR70165.1]; QUC96_004450 [XKR70076.1]; QUC96_010450 [XKR68856.1]; QUC96_004900 [XKR70162.1]
GT8 (1): QUC96_005925 (GtfB) [XKR70363.1]
GT26 (1): QUC96_008605 (TarA) [XKR68512.1]
GT28 (2): QUC96_012375 [XKR69220.1]; QUC96_009850 [XKR68745.1]
GT51 (3): QUC96_012495 [XKR69242.1]; QUC96_001125 [XKR69489.1]; QUC96_002580 (SgtB) [XKR69732.1]
GT119 (2): QUC96_010745 (FtsW) [XKR68911.1]; QUC96_003170 [XKR69838.1]
GTnc (1): QUC96_008880 [XKR68561.1]
PL8 (1): QUC96_007395 [XKR68304.1]
CE9 (1): QUC96_002335 (NagA) [XKR69712.1]
CBM50 (3): QUC96_009150 [XKR68614.1]; QUC96_006345 (SpA) [XKR70441.1]; QUC96_012635 [XKR69269.1]
CBM50+CBM50 (1): QUC96_008725 [XKR68535.1]
CBM50+CBM50+CBM50 (1): QUC96_007670 [XKR68355.1]
CBM50+GHnc (1): QUC96_003235 [XKR69851.1]